Exchange and demand reactions in Dyella thiooxydans ATSB10
Subsystem of EMBL GEMs Dyella thiooxydans ATSB10, a genome-scale metabolic model of Dyella thiooxydans ATSB10. It holds 168 reactions.

Boundary reactions, extracellular space, both ways: D-Glucose; H2O; 2',3'-Cyclic AMP; 2',3'-Cyclic CMP; 2',3'-Cyclic GMP; 2',3'-Cyclic UMP; 2-Dehydro-D-gluconate; H+; L-Leucine; 3 Hydroxyphenylacetic acid; 3-Methylbutanoic acid; 4-Hydroxybenzaldehyde; Chloride; L-alanine-D-glutamate-meso-2,6-diaminoheptanedioate-D-alanine; Dextrin; L-Arabinose; Acetaldehyde; Acetate; Choline; Phosphate; R Acetoin; Adenosine; Inosine; Ammonium; 2-Oxoglutarate; L-Cysteine; D-Alanine; L-Arginine; Maltose; Amylose (n=300 repeat units, alpha-1,4-glc); D Arabinose; Fe3+; L-Lysine; Ornithine; Arsenite; Arsenate; Potassium; L-Proline; Cellobiose; Methanol; Butyrate (n-C4:0); Benzaldehyde; Benzoate; Calcium; Cellulose (n=4 repeating units); Citrate; Magnesium; Mn2+; Co2+; Zinc; Succinate; Formate; Cold adapted KDO(2)-lipid (A); CO2; Cytosine; Cu2+; Cu+; O2; L-Glutamate; Cytidine; Diacetyl; Deoxyadenosine; Deoxyinosine; Decanoate (n-C10:0); Deoxycytidine; Dodecanoate (n-C12:0); Deoxyguanosine; Deoxyribose; Deoxyuridine; Celluose (n=500 repeating units, beta-1,4 glc); D-Galacturonate; Hexadecanoate (n-C16:0); Hexadecenoate (n-C16:1); Octadecanoate (n-C18:0); Octadecenoate (n-C18:1); Tetradecanoate (n-C14:0); Ethanol; H2; Fe2+; Enterochelin; Fe-enterobactin; Folate; L-Fucose; Glycerophosphoglycerol; D-Galactose; D-Galactonate; Reduced glutathione; D-Gluconate; D-Glucuronate; Beta-1,3/1,4-glucan (Barley, n=1500, Glc beta1->3,4 Glc); Beta-1,3/1,4-glucan (Barley, n=6, Glc beta1->3,4 Glc); Beta-1,3/1,4-glucan (Barley, n=4, Glc beta1->3,4 Glc); D-Glutamate; Glycine betaine; Glycogen (n=1500 repeat units) (glc alpha 1,4/6 glc); Glycerol; Guanosine; Oxidized glutathione; Hydrogen peroxide; Guanine; Hydrogen sulfide; L-Homoserine; 4-Hydroxyphenylacetate; Hypoxanthine; Taurine; Isobutyrate; L-Isoleucine; Indole; KDO(2)-lipid IV(A); Lactose; KDO(2)-lipid (A); L-Lactate; Laminaribiose; Laminarin (n=30 repeat units, beta -1,3 glc); Maltoheptaose; Mannotetraose; Two linked disacharide pentapeptide murein units (uncrosslinked, middle of chain); Two disacharide linked murein units, pentapeptide crosslinked tetrapeptide (A2pm->D-ala) (middle of chain); Three disacharide linked murein units (pentapeptide crosslinked tetrapeptide (A2pm->D-ala) tetrapeptide corsslinked tetrapeptide (A2pm->D-ala)) (middle of chain); Two disacharide linked murein units, tetrapeptide corsslinked tetrapeptide (A2pm->D-ala) (middle of chain); Three disacharide linked murein units (tetrapeptide crosslinked tetrapeptide (A2pm->D-ala) & tetrapeptide corsslinked tetrapeptide (A2pm->D-ala)) (middle of chain); Two linked disacharide pentapeptide and tetrapeptide murein units (uncrosslinked, middle of chain); Two linked disacharide tetrapeptide murein units (uncrosslinked, middle of chain); Two linked disacharide tetrapeptide and tripeptide murein units (uncrosslinked, middle of chain); Two linked disacharide pentapeptide and tripeptide murein units (uncrosslinked, middle of chain); Undecaprenyl diphosphate; Nitrous oxide; NMN; Nitrite; N Ribosylnicotinamide C11H15N2O5; Nitrate; Nitric oxide; Uridine; Oxaloacetate; Octanoate (n-C8:0); Phenylacetic acid; Propionate (n-C3:0); L-Prolinylglycine; Putrescine; Pyridoxine; Pyruvate; Quinate; Sulfate; Urate; L-Valine; Raffinose; Spermidine; Salmochelin-S4-Fe-III; Salmochelin-S4; Shikimate.

Boundary reactions, extracellular space, both ways: Sulfur; D-tartrate; Thymidine; Toluene; Trehalose; Thiosulfate; Tetradecenoate (n-C14:1); Undecaprenyl phosphate; Xanthosine; Xylotriose; D-Xylose; Xylobiose.

Boundary reactions, cytosol, leaves the system: 2-Octaprenyl-6-hydroxyphenol; 4-Hydroxy-benzyl alcohol; 5'-deoxyribose; Heme O; Lipoate (protein bound); Siroheme.